L-threonine degradation via oxydo-reductase pathway in Alkalispirochaeta americana

Class: Amino-acid degradation. Proteins placed by automatic annotation (unreviewed entries).

Sub-pathway: glycine from L-threonine
Step 2 of 2: glycine C-acetyltransferase (EC 2.3.1.29). Genes: kbl (SAMN05920897_11941, A0A1N6WYQ6)
  glycine + acetyl-CoA = (2S)-2-amino-3-oxobutanoate + CoA [RHEA:20736]
